# Pyrimidine metabolism - Candidatus Mycoplasma haematominutum
KEGG pathway mhb00240
Organism: Candidatus Mycoplasma haematominutum (Prokaryotes > Bacteria > Mycoplasmatota > Mycoplasma)
Genes are placed on KEGG's reference pathway by orthology. The organism may not use every step.
Class: Metabolism > Nucleotide metabolism

[Pyrimidine ribonucleotide biosynthesis, UMP => UDP/UTP,CDP/CTP (module M00052, partly present)]
1) UMP <=> UDP. ATP + UMP <=> ADP + UDP (R00158, EC 2.7.4.22). Catalysed by uridylate kinase: pyrH (MHM_02740).
2) UDP <=> UTP. Reaction R00156. No gene is listed for this step.
3) UTP => CTP. ATP + UTP + Ammonia <=> ADP + Orthophosphate + CTP (R00571, EC 6.3.4.2). Catalysed by CTP synthase: pyrG (MHM_01410). Alternatively: ATP + UTP + L-Glutamine + H2O <=> ADP + Orthophosphate + CTP + L-Glutamate (R00573, EC 6.3.4.2). Catalysed by CTP synthase: pyrG.
4) CTP <=> CDP. Reaction R00570. No gene is listed for this step.

[Further reactions]
- UDP => dUDP. dUDP + Thioredoxin disulfide + H2O <=> Thioredoxin + UDP (R02018, EC 1.17.4.1). Catalysed by ribonucleoside-diphosphate reductase alpha chain: nrdE (MHM_01670); ribonucleoside-diphosphate reductase beta chain: nrdF (MHM_01650).
- dTMP => dTDP. ATP + dTMP <=> ADP + dTDP (R02094, EC 2.7.4.9). Catalysed by dTMP kinase: tmk (MHM_05040).
- Uracil => UMP. UMP + Diphosphate <=> Uracil + 5-Phospho-alpha-D-ribose 1-diphosphate (R00966, EC 2.4.2.9). Catalysed by uracil phosphoribosyltransferase: upp (MHM_05370).
- dUMP => dUDP. ATP + dUMP <=> ADP + dUDP (R02098, EC 2.7.4.9). Catalysed by dTMP kinase: tmk.
- Deoxyuridine => dUMP. ATP + Deoxyuridine <=> ADP + dUMP (R02099, EC 2.7.1.21). Catalysed by thymidine kinase: tdk (MHM_00330).
- Thymidine => dTMP. ATP + Thymidine <=> ADP + dTMP (R01567, EC 2.7.1.21). Catalysed by thymidine kinase: tdk.
- CDP => dCDP. dCDP + Thioredoxin disulfide + H2O <=> Thioredoxin + CDP (R02024, EC 1.17.4.1). Catalysed by ribonucleoside-diphosphate reductase alpha chain: nrdE; ribonucleoside-diphosphate reductase beta chain: nrdF.
- 2',3'-Cyclic UMP => 3'-UMP. 2',3'-Cyclic UMP + H2O <=> 3'-UMP (R03538, EC 3.1.4.16). Catalysed by 2',3'-cyclic-nucleotide 2'-phosphodiesterase: ymdB (MHM_05300).
- 2',3'-Cyclic CMP => 3'-CMP. 2',3'-Cyclic CMP + H2O <=> 3'-CMP (R03929, EC 3.1.4.16). Catalysed by 2',3'-cyclic-nucleotide 2'-phosphodiesterase: ymdB.
